Organism: Alteriqipengyuania lutimaris. Proteins placed by automatic annotation (unreviewed entries).

Sub-pathway: L-threonine from L-aspartate
Step 1 of 5: aspartate kinase (EC 2.7.2.4). Genes: DL238_01875 (A0A395LJI4)
  L-aspartate + ATP = 4-phospho-L-aspartate + ADP [RHEA:23776]
Step 2 of 5: aspartate-semialdehyde dehydrogenase (EC 1.2.1.11). Genes: asd (DL238_13875, A0A395LJZ3)
  L-aspartate 4-semialdehyde + phosphate + NADP(+) = 4-phospho-L-aspartate + NADPH + H(+) [RHEA:24284]
Step 4 of 5: homoserine kinase (EC 2.7.1.39). Genes: thrB (DL238_07950, A0A395LKJ2)
  L-homoserine + ATP = O-phospho-L-homoserine + ADP + H(+) [RHEA:13985]
Step 5 of 5: threonine synthase (EC 4.2.3.1). Genes: DL238_09165 (A0A395LL96)
  O-phospho-L-homoserine + H2O = L-threonine + phosphate [RHEA:10840]

Not placed at a step:
Other members. Genes: DL238_02650 (A0A395LPH8)

Pathway: L-threonine biosynthesis (amino-acid biosynthesis) in Alteriqipengyuania lutimaris.
